One carbon pool by folate in unclassified Anaeroplasmataceae (metagenomic species pangenome msp_1890)
Subsystem of Gut microbiome atlas model msp_1890, a genome-scale metabolic model of unclassified Anaeroplasmataceae (metagenomic species pangenome msp_1890). It holds 7 reactions.
The model file names no subsystems; reactions are grouped by the subsystem or pathway that their identifiers have in BiGG, VMH, KEGG or MetaCyc, so a group may be only a fragment of its pathway.

- NADP + 5-10-Methylenetetrahydrofolate ⇌ NADPH + 5-10-Methenyltetrahydrofolate in the cytosol. 5,10-methylenetetrahydrofolate:NADP+ oxidoreductase (EC 1.5.1.5), no gene assigned.
- H2O + 5-10-Methenyltetrahydrofolate ⇌ H+ + 10-Formyltetrahydrofolate in the cytosol. 5,10-Methenyltetrahydrofolate 5-hydrolase(decyclizing) (EC 3.5.4.9, 6.3.4.3), no gene assigned.
- 10-Formyltetrahydrofolate + L-Methionyl-tRNA → H+ + Tetrahydrofolate + N-Formylmethionyl-tRNA in the cytosol. 10-Formyltetrahydrofolate:L-methionyl-tRNA N-formyltransferase (EC 2.1.2.9), no gene assigned.
- ATP + Formate + Tetrahydrofolate → ADP + Phosphate + 10-Formyltetrahydrofolate in the cytosol. Formate:tetrahydrofolate ligase (ADP-forming) (EC 3.5.4.9, 6.3.4.3), no gene assigned.
- 2 NAD + Tetrahydrofolate ⇌ 2 NADH + 2 H+ + Folate in the cytosol. 5,6,7,8-Tetrahydrofolate:NAD+ oxidoreductase (EC 1.5.1.3), no gene assigned.
- H2O + 5-10-Methenyltetrahydrofolate + GAR → 2 H+ + Tetrahydrofolate + N-Formyl-GAR in the cytosol. rxn03005 (EC 2.1.2.2), no gene assigned.
- 2 H+ + 5-10-Methylenetetrahydrofolate + 2 Reducedferredoxin → 5-Methyltetrahydrofolate + 2 Oxidizedferredoxin in the cytosol. 5-methyltetrahydrofolate:ferredoxin oxidoreductase (EC 1.5.7.1), no gene assigned.